Organism: Oropetium thomaeum
Source: MapMan bin assignment (PLAZA 5.0)

Genes assigned to this bin (1):
- Ot_Chr10_g24110

MapMan bin: Vesicle trafficking > Golgi-ER retrograde trafficking > vesicle tethering > COG tethering complex > component COG8
Identifier: 22.2.3.1.8
Parent bin: Vesicle trafficking > Golgi-ER retrograde trafficking > vesicle tethering > COG tethering complex
